# Protein biosynthesis > organelle machinery > plastidial ribosome > plastidial ribosome-associated proteins

Organism: Selaginella moellendorffii
Source: MapMan bin assignment (PLAZA 5.0)

Protein biosynthesis > organelle machinery > plastidial ribosome > plastidial ribosome-associated proteins > hibernation-promoting factor (PSRP1) (1):
SMO145G0182

Protein biosynthesis > organelle machinery > plastidial ribosome > plastidial ribosome-associated proteins > ribosome biogenesis factor (PAC) (1):
SMO360G0019

Protein biosynthesis > organelle machinery > plastidial ribosome > plastidial ribosome-associated proteins > ribosome biogenesis factor (CRASS) (2):
- SMO119G0369
- SMO163G0046

Protein biosynthesis > organelle machinery > plastidial ribosome > plastidial ribosome-associated proteins > ribosome biogenesis factor (RsgA) (5):
SMO197G0109, SMO199G0052, SMO236G0063, SMO361G0803, SMO364G0554

Protein biosynthesis > organelle machinery > plastidial ribosome > plastidial ribosome-associated proteins > ribosome biogenesis factor (CGL20) (1):
SMO347G0073

Protein biosynthesis > organelle machinery > plastidial ribosome > plastidial ribosome-associated proteins > ribosome biogenesis factor (RBF1) (1):
SMO337G0057

Protein biosynthesis > organelle machinery > plastidial ribosome > plastidial ribosome-associated proteins > ribosome biogenesis GTPase (RgbA) (1):
SMO232G0052

Identifier: 17.7.2.3
Parent bin: Protein biosynthesis > organelle machinery > plastidial ribosome
Child terms with annotated genes: Protein biosynthesis > organelle machinery > plastidial ribosome > plastidial ribosome-associated proteins > hibernation-promoting factor (PSRP1) (1); Protein biosynthesis > organelle machinery > plastidial ribosome > plastidial ribosome-associated proteins > ribosome biogenesis factor (PAC) (1); Protein biosynthesis > organelle machinery > plastidial ribosome > plastidial ribosome-associated proteins > ribosome biogenesis factor (CRASS) (2); Protein biosynthesis > organelle machinery > plastidial ribosome > plastidial ribosome-associated proteins > ribosome biogenesis factor (RsgA) (5); Protein biosynthesis > organelle machinery > plastidial ribosome > plastidial ribosome-associated proteins > ribosome biogenesis factor (CGL20) (1); Protein biosynthesis > organelle machinery > plastidial ribosome > plastidial ribosome-associated proteins > ribosome biogenesis factor (RBF1) (1); Protein biosynthesis > organelle machinery > plastidial ribosome > plastidial ribosome-associated proteins > ribosome biogenesis GTPase (RgbA) (1)
